# Glyoxylate and dicarboxylate metabolism - Salmonella sp. SSDFZ69
KEGG pathway salz00630
Organism: Salmonella sp. SSDFZ69 (Prokaryotes > Bacteria > Enterobacteria > Salmonella)
Projected from a reference pathway through KEGG orthologs, so not all of it need apply to this organism.
Class: Metabolism > Carbohydrate metabolism

[Glyoxylate cycle (module M00012, complete in this genome)]
1. Acetyl-CoA + Oxaloacetate <=> Citrate. Citrate + CoA <=> Acetyl-CoA + H2O + Oxaloacetate (R00351, EC 2.3.3.1). Catalysed by citrate synthase: EOS98_15525.
2. Citrate <=> cis-Aconitate. Citrate <=> cis-Aconitate + H2O (R01325, EC 4.2.1.3). Catalysed by aconitate hydratase: acnA (EOS98_10705); aconitate hydratase 2 / 2-methylisocitrate dehydratase: acnB (EOS98_18425).
3. cis-Aconitate <=> Isocitrate. Isocitrate <=> cis-Aconitate + H2O (R01900, EC 4.2.1.3). Catalysed by aconitate hydratase: acnA; aconitate hydratase 2 / 2-methylisocitrate dehydratase: acnB.
4. Isocitrate => Glyoxylate. Isocitrate <=> Succinate + Glyoxylate (R00479, EC 4.1.3.1). Catalysed by isocitrate/methylisocitrate lyase: aceA (EOS98_21410).
5. Acetyl-CoA + Glyoxylate <=> (S)-Malate. (S)-Malate + CoA <=> Acetyl-CoA + H2O + Glyoxylate (R00472, EC 2.3.3.9). Catalysed by malate synthase: EOS98_21415.
6. (S)-Malate <=> Oxaloacetate. (S)-Malate + NAD+ <=> Oxaloacetate + NADH + H+ (R00342, EC 1.1.1.37). Catalysed by malate dehydrogenase: EOS98_02490.

[Further reactions]
  Acetyl-CoA => Acetoacetyl-CoA. 2 Acetyl-CoA <=> CoA + Acetoacetyl-CoA (R00238, EC 2.3.1.9). Catalysed by acetyl-CoA C-acetyltransferase: EOS98_04315.
  2-Phosphoglycolate => Glycolate. 2-Phosphoglycolate + H2O <=> Glycolate + Orthophosphate (R01334, EC 3.1.3.18). Catalysed by phosphoglycolate phosphatase: EOS98_01870.
  Hydrogen peroxide => Oxygen. 2 Hydrogen peroxide <=> Oxygen + 2 H2O (R00009, EC 1.11.1.6). Catalysed by catalase: EOS98_12875.
  Glycine => L-Serine. 5,10-Methylenetetrahydrofolate + Glycine + H2O <=> Tetrahydrofolate + L-Serine (R00945, EC 2.1.2.1). Catalysed by glycine hydroxymethyltransferase: EOS98_06170.
  Hydroxypyruvate => D-Glycerate. D-Glycerate + NAD+ <=> Hydroxypyruvate + NADH + H+ (R01388, EC 1.1.1.81). Catalysed by glyoxylate/hydroxypyruvate/2-ketogluconate reductase: EOS98_01050; glyoxylate/hydroxypyruvate reductase: ghrA (EOS98_13915).
  Hydroxypyruvate => D-Glycerate. D-Glycerate + NADP+ <=> Hydroxypyruvate + NADPH + H+ (R01392, EC 1.1.1.79, 1.1.1.81). Catalysed by glyoxylate/hydroxypyruvate/2-ketogluconate reductase: EOS98_01050; glyoxylate/hydroxypyruvate reductase: ghrA.
  Glycine => Ammonia. Glycine + Tetrahydrofolate + NAD+ <=> 5,10-Methylenetetrahydrofolate + Ammonia + CO2 + NADH + H+ (R01221, EC 1.4.1.27). Catalysed by glycine cleavage system P protein (glycine dehydrogenase): EOS98_04135; dihydrolipoyl dehydrogenase: lpdA (EOS98_18445); glycine cleavage system T protein (aminomethyltransferase): gcvT (EOS98_04125); glycine cleavage system H protein: gcvH (EOS98_04130).
  Glyoxylate => 2-Hydroxy-3-oxopropanoate. 2 Glyoxylate <=> 2-Hydroxy-3-oxopropanoate + CO2 (R00013, EC 4.1.1.47). Catalysed by tartronate-semialdehyde synthase: gcl (EOS98_16510).
  Formate <=> CO2. Formate + NAD+ <=> H+ + CO2 + NADH (R00519, EC 1.17.1.9). Catalysed by formate dehydrogenase major subunit: EOS98_22130, fdnG (EOS98_22135); formate dehydrogenase iron-sulfur subunit: fdxH (EOS98_22140); formate dehydrogenase subunit gamma: EOS98_22145.
  Glycolate <=> Glyoxylate. Glycolate + NADP+ <=> Glyoxylate + NADPH + H+ (R00465, EC 1.1.1.79). Catalysed by glyoxylate/hydroxypyruvate/2-ketogluconate reductase: EOS98_01050; glyoxylate/hydroxypyruvate reductase: ghrA.
  L-Glutamate => L-Glutamine. ATP + L-Glutamate + Ammonia <=> ADP + Orthophosphate + L-Glutamine (R00253, EC 6.3.1.2). Catalysed by glutamine synthetase: EOS98_22285.
  Hydroxypyruvate <=> 2-Hydroxy-3-oxopropanoate (R01394, EC 5.3.1.22). Catalysed by hydroxypyruvate isomerase: EOS98_16505.
  D-Glycerate <=> 2-Hydroxy-3-oxopropanoate. D-Glycerate + NAD+ <=> 2-Hydroxy-3-oxopropanoate + NADH + H+ (R01745, EC 1.1.1.60). Catalysed by 2-hydroxy-3-oxopropionate reductase: EOS98_03015, EOS98_16500.
  D-Glycerate <=> 2-Hydroxy-3-oxopropanoate. D-Glycerate + NADP+ <=> 2-Hydroxy-3-oxopropanoate + NADPH + H+ (R01747, EC 1.1.1.60). Catalysed by 2-hydroxy-3-oxopropionate reductase: EOS98_03015, EOS98_16500.
  D-Glycerate => 2-Phospho-D-glycerate. D-Glycerate + ATP <=> 2-Phospho-D-glycerate + ADP (R08572, EC 2.7.1.165). Catalysed by glycerate 2-kinase: garK (EOS98_03020), EOS98_04645, glxK (EOS98_16475), EOS98_06505.
  Acetate => Acetyl-CoA. ATP + Acetate + CoA <=> AMP + Diphosphate + Acetyl-CoA (R00235, EC 6.2.1.1). Catalysed by acetyl-CoA synthetase: acs (EOS98_20940).
  (R,R)-Tartaric acid <=> Oxaloacetate. (R,R)-Tartaric acid <=> Oxaloacetate + H2O (R00339, EC 4.2.1.32). Catalysed by L(+)-tartrate dehydratase alpha subunit: EOS98_02510; L(+)-tartrate dehydratase beta subunit: EOS98_02515.
  4-Hydroxy-2-oxoglutarate <=> Pyruvate + Glyoxylate (R00470, EC 4.1.3.42). Catalysed by 2-dehydro-3-deoxyphosphogluconate aldolase / (4S)-4-hydroxy-2-oxoglutarate aldolase: eda (EOS98_09690).
  N-Formylderivatives => Formate. 10-Formyltetrahydrofolate + H2O <=> Formate + Tetrahydrofolate (R00944, EC 3.5.1.10). Catalysed by formyltetrahydrofolate deformylase: purU (EOS98_10465).
  Ethylene glycol <=> Glycolaldehyde. Ethylene glycol + NAD+ <=> Glycolaldehyde + NADH + H+ (R01781, EC 1.1.1.77). Catalysed by lactaldehyde reductase: EOS98_04565.

[Modules complete in this genome]
  Glyoxylate cycle (M00012)
  Glycine cleavage system (M00621)
